Organism: Allium sativum
Source: MapMan bin assignment (PLAZA 5.0)

Genes assigned to this bin (5):
Asa6G00636 Asa0G00468 Asa6G00634 Asa6G00660 Asa0G00469

MapMan bin: Solute transport > carrier-mediated transport > MFS superfamily > N-acetylglucosamine transporter (NGT)
Identifier: 24.2.2.11
Parent bin: Solute transport > carrier-mediated transport > MFS superfamily
